One subsystem of 9823 (GEMsforTrophicLevels), a genome-scale metabolic model of Sus scrofa: 36 reactions and 20 genes.

1. HMR_5258
   albumin + 608 ATP + 1216 H2O => 608 ADP + 63 alanine + 27 arginine + 17 asparagine + 36 aspartate + 35 cysteine + 62 glutamate + 20 glutamine + 13 glycine + 619 H+ + 16 histidine + 9 isoleucine + 64 leucine + 60 lysine + 7 methionine + 35 phenylalanine + 608 Pi + 24 proline + 28 serine + 29 threonine + 2 tryptophan + 19 tyrosine + 43 valine  (cytosol)
   Genes: ALB

2. HMR_5259
   albumin [lysosome] + 608 ATP [lysosome] + 1216 H2O [lysosome] => 608 ADP [lysosome] + 63 alanine [lysosome] + 27 arginine [lysosome] + 17 asparagine [lysosome] + 36 aspartate [lysosome] + 35 cysteine [lysosome] + 62 glutamate [lysosome] + 20 glutamine [lysosome] + 13 glycine [lysosome] + 619 H+ [cytosol] + 16 histidine [lysosome] + 9 isoleucine [lysosome] + 64 leucine [lysosome] + 60 lysine [lysosome] + 7 methionine [lysosome] + 35 phenylalanine [lysosome] + 608 Pi [lysosome] + 24 proline [lysosome] + 28 serine [lysosome] + 29 threonine [lysosome] + 2 tryptophan [lysosome] + 19 tyrosine [lysosome] + 43 valine [lysosome]
   Genes: CTSH or LGMN or NAPSA or CTSS or CTSA or CTSZ or CTSO or CTSL or CTSV or CTSW or CTSC or TPP1 or CTSB or ENSSSCG00000029370 or LOC100154047 or CTSF or CTSD

3. HMR_5260
   antichymotrypsin + 422 ATP + 844 H2O => 422 ADP + 34 alanine + 16 arginine + 19 asparagine + 25 aspartate + 3 cysteine + 29 glutamate + 17 glutamine + 16 glycine + 434 H+ + 9 histidine + 20 isoleucine + 59 leucine + 26 lysine + 14 methionine + 25 phenylalanine + 422 Pi + 16 proline + 30 serine + 29 threonine + 3 tryptophan + 9 tyrosine + 24 valine  (cytosol)

4. HMR_5261
   antichymotrypsin + 422 ATP + 844 H2O => 422 ADP + 34 alanine + 16 arginine + 19 asparagine + 25 aspartate + 3 cysteine + 29 glutamate + 17 glutamine + 16 glycine + 434 H+ + 9 histidine + 20 isoleucine + 59 leucine + 26 lysine + 14 methionine + 25 phenylalanine + 422 Pi + 16 proline + 30 serine + 29 threonine + 3 tryptophan + 9 tyrosine + 24 valine  (lysosome)
   Genes: CTSH or LGMN or NAPSA or CTSS or CTSA or CTSZ or CTSO or CTSL or CTSV or CTSW or CTSC or TPP1 or CTSB or ENSSSCG00000029370 or LOC100154047 or CTSF or CTSD

5. HMR_5262
   antitrypsin + 417 ATP + 834 H2O => 417 ADP + 26 alanine + 7 arginine + 19 asparagine + 24 aspartate + 3 cysteine + 32 glutamate + 18 glutamine + 24 glycine + 432 H+ + 13 histidine + 20 isoleucine + 51 leucine + 34 lysine + 10 methionine + 27 phenylalanine + 417 Pi + 19 proline + 25 serine + 30 threonine + 3 tryptophan + 6 tyrosine + 27 valine  (cytosol)

6. HMR_5263
   antitrypsin + 417 ATP + 834 H2O => 417 ADP + 26 alanine + 7 arginine + 19 asparagine + 24 aspartate + 3 cysteine + 32 glutamate + 18 glutamine + 24 glycine + 432 H+ + 13 histidine + 20 isoleucine + 51 leucine + 34 lysine + 10 methionine + 27 phenylalanine + 417 Pi + 19 proline + 25 serine + 30 threonine + 3 tryptophan + 6 tyrosine + 27 valine  (lysosome)
   Genes: CTSH or LGMN or NAPSA or CTSS or CTSA or CTSZ or CTSO or CTSL or CTSV or CTSW or CTSC or TPP1 or CTSB or ENSSSCG00000029370 or LOC100154047 or CTSF or CTSD

7. HMR_5264
   apoB100 + 4560 ATP + 9120 H2O => 4560 ADP + 275 alanine + 150 arginine + 247 asparagine + 233 aspartate + 25 cysteine + 298 glutamate + 230 glutamine + 207 glycine + 4584 H+ + 115 histidine + 285 isoleucine + 533 leucine + 357 lysine + 79 methionine + 224 phenylalanine + 4560 Pi + 171 proline + 392 serine + 300 threonine + 37 tryptophan + 151 tyrosine + 252 valine  (cytosol)

8. HMR_5265
   apoB100 + 4560 ATP + 9120 H2O => 4560 ADP + 275 alanine + 150 arginine + 247 asparagine + 233 aspartate + 25 cysteine + 298 glutamate + 230 glutamine + 207 glycine + 4584 H+ + 115 histidine + 285 isoleucine + 533 leucine + 357 lysine + 79 methionine + 224 phenylalanine + 4560 Pi + 171 proline + 392 serine + 300 threonine + 37 tryptophan + 151 tyrosine + 252 valine  (lysosome)
   Genes: CTSH or LGMN or NAPSA or CTSS or CTSA or CTSZ or CTSO or CTSL or CTSV or CTSW or CTSC or TPP1 or CTSB or ENSSSCG00000029370 or LOC100154047 or CTSF or CTSD

9. HMR_5266
   apo-[ACP] + 123 ATP + 246 H2O => 123 ADP + 11 alanine + 9 arginine + asparagine + 8 aspartate + 2 cysteine + 5 glutamate + 7 glutamine + 6 glycine + 123 H+ + histidine + 4 isoleucine + 20 leucine + 4 lysine + 5 methionine + 3 phenylalanine + 123 Pi + 9 proline + 8 serine + 6 threonine + 4 tyrosine + 11 valine  (cytosol)

10. HMR_5267
   86 ATP + 172 H2O + mitoApo-[ACP] => 86 ADP + 3 alanine + arginine + asparagine + 13 aspartate + cysteine + 9 glutamate + 3 glutamine + 3 glycine + 100 H+ + histidine + 8 isoleucine + 10 leucine + 7 lysine + 5 methionine + 3 phenylalanine + 86 Pi + 5 proline + 3 serine + threonine + 4 tyrosine + 6 valine  (mitochondria)

11. HMR_5268
   apoC1 + 82 ATP + 164 H2O => 82 ADP + 5 alanine + 4 arginine + asparagine + 4 aspartate + 8 glutamate + 3 glutamine + 3 glycine + 81 H+ + 4 isoleucine + 12 leucine + 9 lysine + 2 methionine + 4 phenylalanine + 82 Pi + 4 proline + 9 serine + 3 threonine + tryptophan + 7 valine  (cytosol)

12. HMR_5269
   apoC2 + 100 ATP + 200 H2O => 100 ADP + 7 alanine + 2 arginine + asparagine + 4 aspartate + 8 glutamate + 8 glutamine + 5 glycine + 104 H+ + isoleucine + 15 leucine + 6 lysine + 3 methionine + 4 phenylalanine + 100 Pi + 5 proline + 9 serine + 10 threonine + tryptophan + 5 tyrosine + 7 valine  (cytosol)

13. HMR_5270
   apoC3 + 98 ATP + 196 H2O => 98 ADP + 15 alanine + 4 arginine + 7 aspartate + 5 glutamate + 6 glutamine + 3 glycine + 100 H+ + histidine + 11 leucine + 6 lysine + 3 methionine + 4 phenylalanine + 98 Pi + 3 proline + 12 serine + 5 threonine + 3 tryptophan + 2 tyrosine + 9 valine  (cytosol)

14. HMR_5271
   2673 ATP + fibrinogen + 5346 H2O => 2673 ADP + 134 alanine + 134 arginine + 138 asparagine + 176 aspartate + 48 cysteine + 186 glutamate + 110 glutamine + 262 glycine + 2747 H+ + 62 histidine + 104 isoleucine + 166 leucine + 154 lysine + 48 methionine + 98 phenylalanine + 2673 Pi + 114 proline + 278 serine + 182 threonine + 60 tryptophan + 98 tyrosine + 122 valine  (cytosol)

15. HMR_5272
   2673 ATP + fibrinogen + 5346 H2O => 2673 ADP + 134 alanine + 134 arginine + 138 asparagine + 176 aspartate + 48 cysteine + 186 glutamate + 110 glutamine + 262 glycine + 2747 H+ + 62 histidine + 104 isoleucine + 166 leucine + 154 lysine + 48 methionine + 98 phenylalanine + 2673 Pi + 114 proline + 278 serine + 182 threonine + 60 tryptophan + 98 tyrosine + 122 valine  (lysosome)
   Genes: CTSH or LGMN or NAPSA or CTSS or CTSA or CTSZ or CTSO or CTSL or CTSV or CTSW or CTSC or TPP1 or CTSB or ENSSSCG00000029370 or LOC100154047 or CTSF or CTSD

16. HMR_5273
   405 ATP + 810 H2O + haptoglobin => 405 ADP + 30 alanine + 9 arginine + 21 asparagine + 25 aspartate + 12 cysteine + 25 glutamate + 17 glutamine + 31 glycine + 411 H+ + 13 histidine + 18 isoleucine + 31 leucine + 35 lysine + 5 methionine + 8 phenylalanine + 405 Pi + 21 proline + 18 serine + 22 threonine + 8 tryptophan + 21 tyrosine + 36 valine  (cytosol)

17. HMR_5274
   405 ATP + 810 H2O + haptoglobin => 405 ADP + 30 alanine + 9 arginine + 21 asparagine + 25 aspartate + 12 cysteine + 25 glutamate + 17 glutamine + 31 glycine + 411 H+ + 13 histidine + 18 isoleucine + 31 leucine + 35 lysine + 5 methionine + 8 phenylalanine + 405 Pi + 21 proline + 18 serine + 22 threonine + 8 tryptophan + 21 tyrosine + 36 valine  (lysosome)
   Genes: CTSH or LGMN or NAPSA or CTSS or CTSA or CTSZ or CTSO or CTSL or CTSV or CTSW or CTSC or TPP1 or CTSB or ENSSSCG00000029370 or LOC100154047 or CTSF or CTSD

18. HMR_5275
   809 ATP + 1618 H2O + plasminogen => 809 ADP + 37 alanine + 42 arginine + 40 asparagine + 36 aspartate + 48 cysteine + 56 glutamate + 31 glutamine + 62 glycine + 810 H+ + 24 histidine + 22 isoleucine + 48 leucine + 49 lysine + 11 methionine + 21 phenylalanine + 809 Pi + 69 proline + 56 serine + 61 threonine + 19 tryptophan + 30 tyrosine + 48 valine  (cytosol)

19. HMR_5276
   809 ATP + 1618 H2O + plasminogen => 809 ADP + 37 alanine + 42 arginine + 40 asparagine + 36 aspartate + 48 cysteine + 56 glutamate + 31 glutamine + 62 glycine + 810 H+ + 24 histidine + 22 isoleucine + 48 leucine + 49 lysine + 11 methionine + 21 phenylalanine + 809 Pi + 69 proline + 56 serine + 61 threonine + 19 tryptophan + 30 tyrosine + 48 valine  (lysosome)
   Genes: CTSH or LGMN or NAPSA or CTSS or CTSA or CTSZ or CTSO or CTSL or CTSV or CTSW or CTSC or TPP1 or CTSB or ENSSSCG00000029370 or LOC100154047 or CTSF or CTSD

20. HMR_5277
   621 ATP + 1242 H2O + prothrombin => 621 ADP + 42 alanine + 44 arginine + 25 asparagine + 35 aspartate + 26 cysteine + 51 glutamate + 26 glutamine + 49 glycine + 634 H+ + 13 histidine + 22 isoleucine + 51 leucine + 29 lysine + 9 methionine + 21 phenylalanine + 621 Pi + 33 proline + 38 serine + 36 threonine + 14 tryptophan + 21 tyrosine + 37 valine  (cytosol)

21. HMR_5278
   621 ATP + 1242 H2O + prothrombin => 621 ADP + 42 alanine + 44 arginine + 25 asparagine + 35 aspartate + 26 cysteine + 51 glutamate + 26 glutamine + 49 glycine + 634 H+ + 13 histidine + 22 isoleucine + 51 leucine + 29 lysine + 9 methionine + 21 phenylalanine + 621 Pi + 33 proline + 38 serine + 36 threonine + 14 tryptophan + 21 tyrosine + 37 valine  (lysosome)
   Genes: CTSH or LGMN or NAPSA or CTSS or CTSA or CTSZ or CTSO or CTSL or CTSV or CTSW or CTSC or TPP1 or CTSB or ENSSSCG00000029370 or LOC100154047 or CTSF or CTSD

22. HMR_5279
   [apotransferin] + 697 ATP + 1394 H2O => 697 ADP + 61 alanine + 27 arginine + 34 asparagine + 45 aspartate + 40 cysteine + 42 glutamate + 17 glutamine + 52 glycine + 699 H+ + 19 histidine + 15 isoleucine + 65 leucine + 58 lysine + 10 methionine + 28 phenylalanine + 697 Pi + 32 proline + 41 serine + 30 threonine + 8 tryptophan + 26 tyrosine + 48 valine  (cytosol)

23. HMR_5280
   [apotransferin] + 697 ATP + 1394 H2O => 697 ADP + 61 alanine + 27 arginine + 34 asparagine + 45 aspartate + 40 cysteine + 42 glutamate + 17 glutamine + 52 glycine + 699 H+ + 19 histidine + 15 isoleucine + 65 leucine + 58 lysine + 10 methionine + 28 phenylalanine + 697 Pi + 32 proline + 41 serine + 30 threonine + 8 tryptophan + 26 tyrosine + 48 valine  (lysosome)
   Genes: CTSH or LGMN or NAPSA or CTSS or CTSA or CTSZ or CTSO or CTSL or CTSV or CTSW or CTSC or TPP1 or CTSB or ENSSSCG00000029370 or LOC100154047 or CTSF or CTSD

24. HMR_5281
   apoE + 316 ATP + 632 H2O => 316 ADP + 39 alanine + 34 arginine + asparagine + 11 aspartate + 2 cysteine + 40 glutamate + 32 glutamine + 18 glycine + 320 H+ + 2 histidine + 2 isoleucine + 41 leucine + 13 lysine + 8 methionine + 4 phenylalanine + 316 Pi + 8 proline + 14 serine + 12 threonine + 8 tryptophan + 4 tyrosine + 24 valine  (cytosol)

25. HMR_5282
   apoE + 316 ATP + 632 H2O => 316 ADP + 39 alanine + 34 arginine + asparagine + 11 aspartate + 2 cysteine + 40 glutamate + 32 glutamine + 18 glycine + 320 H+ + 2 histidine + 2 isoleucine + 41 leucine + 13 lysine + 8 methionine + 4 phenylalanine + 316 Pi + 8 proline + 14 serine + 12 threonine + 8 tryptophan + 4 tyrosine + 24 valine  (lysosome)
   Genes: CTSH or LGMN or NAPSA or CTSS or CTSA or CTSZ or CTSO or CTSL or CTSV or CTSW or CTSC or TPP1 or CTSB or ENSSSCG00000029370 or LOC100154047 or CTSF or CTSD

26. HMR_5283
   apoA1 + 266 ATP + 532 H2O => 266 ADP + 23 alanine + 17 arginine + 5 asparagine + 16 aspartate + 30 glutamate + 19 glutamine + 11 glycine + 273 H+ + 6 histidine + 41 leucine + 22 lysine + 4 methionine + 8 phenylalanine + 266 Pi + 10 proline + 16 serine + 12 threonine + 5 tryptophan + 7 tyrosine + 15 valine  (cytosol)

27. HMR_5284
   apoA1 + 266 ATP + 532 H2O => 266 ADP + 23 alanine + 17 arginine + 5 asparagine + 16 aspartate + 30 glutamate + 19 glutamine + 11 glycine + 273 H+ + 6 histidine + 41 leucine + 22 lysine + 4 methionine + 8 phenylalanine + 266 Pi + 10 proline + 16 serine + 12 threonine + 5 tryptophan + 7 tyrosine + 15 valine  (lysosome)
   Genes: CTSH or LGMN or NAPSA or CTSS or CTSA or CTSZ or CTSO or CTSL or CTSV or CTSW or CTSC or TPP1 or CTSB or ENSSSCG00000029370 or LOC100154047 or CTSF or CTSD

28. HMR_5285
   284 ATP + 568 H2O + STAR => 284 ADP + 21 alanine + 20 arginine + 11 asparagine + 10 aspartate + 5 cysteine + 22 glutamate + 17 glutamine + 21 glycine + 277 H+ + 6 histidine + 10 isoleucine + 31 leucine + 19 lysine + 12 methionine + 6 phenylalanine + 284 Pi + 12 proline + 20 serine + 12 threonine + 5 tryptophan + 4 tyrosine + 21 valine  (lysosome)
   Genes: CTSH or LGMN or NAPSA or CTSS or CTSA or CTSZ or CTSO or CTSL or CTSV or CTSW or CTSC or TPP1 or CTSB or ENSSSCG00000029370 or LOC100154047 or CTSF or CTSD

29. HMR_5286
   192 ATP + GM2A + 384 H2O => 192 ADP + 10 alanine + 4 arginine + 3 asparagine + 9 aspartate + 8 cysteine + 11 glutamate + 4 glutamine + 13 glycine + 197 H+ + 3 histidine + 12 isoleucine + 28 leucine + 11 lysine + 4 methionine + 5 phenylalanine + 192 Pi + 19 proline + 20 serine + 10 threonine + 3 tryptophan + 4 tyrosine + 12 valine  (lysosome)
   Genes: CTSH or LGMN or NAPSA or CTSS or CTSA or CTSZ or CTSO or CTSL or CTSV or CTSW or CTSC or TPP1 or CTSB or ENSSSCG00000029370 or LOC100154047 or CTSF or CTSD

30. HMR_5287
   apocytochrome-C + 324 ATP + 648 H2O => 324 ADP + 38 alanine + 23 arginine + 5 asparagine + 14 aspartate + 6 cysteine + 15 glutamate + 7 glutamine + 28 glycine + 316 H+ + 10 histidine + 6 isoleucine + 37 leucine + 14 lysine + 14 methionine + 10 phenylalanine + 324 Pi + 26 proline + 25 serine + 10 threonine + 3 tryptophan + 14 tyrosine + 20 valine  (lysosome)
   Genes: CTSH or LGMN or NAPSA or CTSS or CTSA or CTSZ or CTSO or CTSL or CTSV or CTSW or CTSC or TPP1 or CTSB or ENSSSCG00000029370 or LOC100154047 or CTSF or CTSD

31. HMR_5288, EC 4.2.1.134
   349 ATP + glycogenin + 698 H2O => 349 ADP + 22 alanine + 12 arginine + 12 asparagine + 26 aspartate + 6 cysteine + 15 glutamate + 14 glutamine + 18 glycine + 360 H+ + 9 histidine + 12 isoleucine + 39 leucine + 18 lysine + 8 methionine + 20 phenylalanine + 349 Pi + 15 proline + 31 serine + 25 threonine + 7 tryptophan + 13 tyrosine + 28 valine  (cytosol)
   Genes: HACD2 or HACD1
   Evidence: PMID 10395894, 10721716, 15489334, 8602861, 8661012

32. HMR_5289
   467 ATP + 934 H2O + PPARA => 467 ADP + 31 alanine + 19 arginine + 19 asparagine + 27 aspartate + 19 cysteine + 34 glutamate + 16 glutamine + 28 glycine + 476 H+ + 13 histidine + 29 isoleucine + 47 leucine + 33 lysine + 15 methionine + 22 phenylalanine + 467 Pi + 20 proline + 37 serine + 18 threonine + 14 tyrosine + 27 valine  (lysosome)
   Genes: CTSH or LGMN or NAPSA or CTSS or CTSA or CTSZ or CTSO or CTSL or CTSV or CTSW or CTSC or TPP1 or CTSB or ENSSSCG00000029370 or LOC100154047 or CTSF or CTSD

33. HMR_5290
   apoB48 + 4562 ATP + 9124 H2O => 4562 ADP + 276 alanine + 150 arginine + 245 asparagine + 234 aspartate + 24 cysteine + 297 glutamate + 231 glutamine + 207 glycine + 4587 H+ + 114 histidine + 287 isoleucine + 536 leucine + 356 lysine + 79 methionine + 224 phenylalanine + 4562 Pi + 171 proline + 393 serine + 299 threonine + 37 tryptophan + 153 tyrosine + 250 valine  (lysosome)
   Genes: CTSH or LGMN or NAPSA or CTSS or CTSA or CTSZ or CTSO or CTSL or CTSV or CTSW or CTSC or TPP1 or CTSB or ENSSSCG00000029370 or LOC100154047 or CTSF or CTSD

34. HMR_5291
   474 ATP + 948 H2O + LPL => 474 ADP + 34 alanine + 22 arginine + 20 asparagine + 22 aspartate + 10 cysteine + 31 glutamate + 13 glutamine + 32 glycine + 470 H+ + 16 histidine + 25 isoleucine + 38 leucine + 35 lysine + 7 methionine + 21 phenylalanine + 474 Pi + 20 proline + 43 serine + 25 threonine + 9 tryptophan + 17 tyrosine + 35 valine  (lysosome)

35. HMR_9817
   104 ATP + 208 H2O + thioredoxin => 104 ADP + 8 alanine + 3 asparagine + 7 aspartate + 5 cysteine + 10 glutamate + 5 glutamine + 5 glycine + 109 H+ + histidine + 4 isoleucine + 6 leucine + 12 lysine + 3 methionine + 9 phenylalanine + 104 Pi + 3 proline + 7 serine + 4 threonine + tryptophan + tyrosine + 11 valine  (cytosol)

36. HMR_9818
   165 ATP + 330 H2O + mitothioredoxin => 165 ADP + 11 alanine + 9 arginine + 4 asparagine + 12 aspartate + 3 cysteine + 6 glutamate + 10 glutamine + 10 glycine + 163 H+ + 3 histidine + 9 isoleucine + 15 leucine + 11 lysine + 4 methionine + 6 phenylalanine + 165 Pi + 12 proline + 8 serine + 12 threonine + 2 tryptophan + 2 tyrosine + 17 valine  (cytosol)

Genes: ALB, CTSH, LGMN, NAPSA, CTSS, CTSA, CTSZ, CTSO, CTSL, CTSV, CTSW, CTSC, TPP1, CTSB, ENSSSCG00000029370, LOC100154047, CTSF, CTSD, HACD2, HACD1

Subsystem: Protein degradation